3,4-dihydroxybenzoate biosynthesis in Sporisorium scitamineum

Class: Aromatic compound metabolism. Proteins placed by automatic annotation (unreviewed entries).

Sub-pathway: 3,4-dihydroxybenzoate from 3-dehydroquinate
Step 1 of 2: 3-dehydroquinate dehydratase (EC 4.2.1.10). Genes: SSCI84150.1 (A0A0F7S065)
  3-dehydroquinate = 3-dehydroshikimate + H2O [RHEA:21096]
